Organism: Trifolium pratense
Source: RedcloverCyc enzyme list, placed on PMN pathways by enzyme name (computationally predicted pathway/genome database)

Reaction steps:
1. (S)-(+)-allantoin [out] + H+ [out] => (S)-(+)-allantoin [in] + H+ [in] (location: inner membrane (sensu Gram-negative Bacteria))
   no enzyme is linked to this step in the database
2. (S)-(+)-allantoin + H2O => H+ + allantoate (EC 3.5.2.5)
   enzyme: allantoinase, encoded by TP57577_TGAC_V2_GENE36745
3. 2 H+ + allantoate + H2O => (S)-ureidoglycine + ammonium + CO2 (EC 3.5.3.9)
   enzyme: allantoate amidohydrolase, encoded by TP57577_TGAC_V2_GENE135
4. (S)-ureidoglycine + H2O => (S)-ureidoglycolate + ammonium (EC 3.5.3.26)
   enzyme: (S)-ureidoglycine aminohydrolase, encoded by TP57577_TGAC_V2_GENE25747
5. 2 H+ + H2O + (S)-ureidoglycolate => 2 ammonium + CO2 + glyoxylate (EC 3.5.1.116)
   enzyme: ureidoglycolate amidohydrolase, encoded by TP57577_TGAC_V2_GENE27197

Genes (4): TP57577_TGAC_V2_GENE36745, TP57577_TGAC_V2_GENE135, TP57577_TGAC_V2_GENE25747, TP57577_TGAC_V2_GENE27197

Pathway name: allantoin degradation to glyoxylate II

Identifier: PWY-5692
Pathway class: Allantoin Degradation
Sub-pathways: allantoin degradation to ureidoglycolate II (ammonia producing)
Evidence in the reference record: experimental
References: PMID 10860551

Summary (from the reference record of this pathway):
As part of the allantoin degradation pathway, allantoate can be converted to S-ureidoglycolate in two routes. In one route (EC 3.5.3.4) the nitrogen is liberated as urea and in the other (EC 3.5.3.9) it is liberated as ammonia (the later route is performed in two steps, via the intermediate a (-)-ureidoglycine). In addition, there are two possible routes from S-ureidoglycolate to glyoxylate: In one route (EC 4.3.2.3) nitrogen is liberated as urea, and the other (EC 3.5.3.19) it is liberated as ammonia. There has been an ongoing debate which of these routes is used by the soy bean plant Glycine max. Early reports found that different cultivars were utilizing different routes [PMID 16664492, 16664133, 16665292, 16666035, 10944160]. Specifically, [PMID 16666035] reported that this plant is the first organism in which the whole pathway proceeds without production of urea, and this pathway is described here. It should be noted that a later study questioned this statement, suggesting that the previous investigations may have been misled by side effects of the enzyme inhibitor used. That study proposed that both cultivars are utilizing the same degradation pathway, in which the route from allantoate to S-ureidoglycolate involves the production of ammonia, while the conversion of S-ureidoglycolate to glyoxylate was carried out by EC 4.3.2.3, resulting in production of urea [PMID 15020640] (see allantoin degradation to glyoxylate III).
